Gut microbiome atlas model msp_0442: Propanoate metabolism
Organism: unclassified Flavonifractor (metagenomic species pangenome msp_0442)
10 reactions.
The model file names no subsystems; reactions are grouped by the subsystem or pathway that their identifiers have in BiGG, VMH, KEGG or MetaCyc, so a group may be only a fragment of its pathway.

reaction | equation | compartment | EC | gene rule | PMID
rxn00741: 2-Hydroxybutyrate:NAD+ oxidoreductase | NADH + H+ + 2-Oxobutyrate -> NAD + 2-Hydroxybutyrate | cytosol | 1.1.1.27 | - | -
rxn00990: Acetoacetyl-CoA:acetate CoA-transferase | Acetate + Acetoacetyl-CoA <-> Acetyl-CoA + Acetoacetate | cytosol | 2.8.3.8 | - | -
rxn01710: Propane-1,3-diol:NAD+ 1-oxidoreductase | NADH + H+ + Propanal -> NAD + Optal | cytosol | 1.1.1.202 | - | -
rxn03060: 2-Hydroxybutane-1,2,3-tricarboxylate hydro-lyase | 2-Methylcitrate <-> H2O + cis-2-Methylaconitate | cytosol | 4.2.1.79 | - | -
rxn04794: Acetyl-CoA:formate C-acetyltransferase | CoA + 2-Oxobutyrate -> Formate + Propionyl-CoA | cytosol | 2.3.1.54 | - | -
rxn00670: acetyl-CoA:phosphate acetyltransferase | Phosphate + H+ + Propionyl-CoA <-> CoA + Propionyl phosphate | cytosol | 2.3.1.8 | - | -
rxn00985: ATP:acetate phosphotransferase | ADP + Propionyl phosphate -> ATP + H+ + Propionate | cytosol | 2.7.2.1, 2.7.2.15 | - | -
rxn01056: Acetyl-CoA:propanoate CoA-transferase | Propionate + Lactoyl-CoA <-> Propionyl-CoA + L-Lactate | cytosol | 2.8.3.1 | - | -
rxn06691: Propanoyl-CoA:(acceptor) 2,3-oxidoreductase | Propionyl-CoA + Electron-transferring flavoprotein <-> Acrylyl-CoA + Reduced electron-transferring flavoprotein | cytosol | 1.3.99.3 | - | -
rxn14178: 2-oxobutanoate:ferredoxin 2-oxidoreductase (CoA-propanoylating) | CoA + 2-Oxobutyrate + 2 Oxidizedferredoxin <-> CO2 + 2 H+ + Propionyl-CoA + 2 Reducedferredoxin | cytosol | 1.2.7.1, 1.2.7.2 | - | -